RNA polymerase - Colletotrichum lupini
KEGG pathway clup03020
Organism: Colletotrichum lupini (Eukaryotes > Fungi > Ascomycetes > Sordariomycetes)
Derived from the reference map by orthology, which does not show that the pathway is active here.
Only part of this genome's gene assignments is listed here.
Class: Genetic Information Processing > Transcription

Genes:
  CLUP02_06147: DNA-directed RNA polymerase I subunit RPA2 [K03002; EC 2.7.7.6]
  CLUP02_13738: DNA-directed RNA polymerase II subunit RPB1 [K03006; EC 2.7.7.6]
  CLUP02_10125: DNA-directed RNA polymerase II subunit RPB2 [K03010; EC 2.7.7.6]
  CLUP02_17288: RNA polymerase Rpb1 [K03018; EC 2.7.7.6]
  CLUP02_01067: DNA-directed RNA polymerase III subunit RPC2 [K03021; EC 2.7.7.6]
